Target: MS4A18
Organism: Homo sapiens
Evidence: text mining, prediction, high-throughput screens or automatic expansion of pathway diagrams; not curated as such by hand
Identifier: Q3C1V0
Protein name: Membrane-spanning 4-domains subfamily A member 18

Text-mined or predicted regulation:
Transcription factors without a cited paper, each regulates transcription of MS4A18: CTCF, EGR1, TFAP2C [PAZAR, DoRothEA confidence D]